# Glycerophospholipid metabolism - Pseudanabaena sp. ABRG5-3
KEGG pathway pser00564
Organism: Pseudanabaena sp. ABRG5-3 (Prokaryotes > Bacteria > Cyanobacteriota > Pseudanabaena)
Projected from a reference pathway through KEGG orthologs, so not all of it need apply to this organism.
Class: Metabolism > Lipid metabolism

## Reactions
* Phosphatidate => CDP-diacylglycerol. CTP + Phosphatidate <=> Diphosphate + CDP-diacylglycerol (R01799, EC 2.7.7.41). Catalysed by phosphatidate cytidylyltransferase: cdsA (ABRG53_1017), cdsA (ABRG53_d051).
* 1,2-Diacyl-sn-glycerol => Phosphatidate. ATP + 1,2-Diacyl-sn-glycerol <=> ADP + Phosphatidate (R02240, EC 2.7.1.107). Catalysed by diacylglycerol kinase (ATP): dgkA (ABRG53_2784), ABRG53_3470.
* sn-Glycerol 3-phosphate <=> Glycerone phosphate. sn-Glycerol 3-phosphate + NAD+ <=> Glycerone phosphate + NADH + H+ (R00842, EC 1.1.1.94). Catalysed by glycerol-3-phosphate dehydrogenase (NAD(P)+): gpsA (ABRG53_1572).
* 1-Acyl-sn-glycerol 3-phosphate => Phosphatidate. Phosphatidate + CoA <=> 1-Acyl-sn-glycerol 3-phosphate + Acyl-CoA (R02241, EC 2.3.1.51). Catalysed by 1-acyl-sn-glycerol-3-phosphate acyltransferase: plsC (ABRG53_4063).
* sn-Glycerol 3-phosphate <=> Glycerone phosphate. sn-Glycerol 3-phosphate + NADP+ <=> Glycerone phosphate + NADPH + H+ (R00844, EC 1.1.1.94). Catalysed by glycerol-3-phosphate dehydrogenase (NAD(P)+): gpsA.
* sn-Glycerol 3-phosphate => 1-Acyl-sn-glycerol 3-phosphate. Acyl phosphate + sn-Glycerol 3-phosphate <=> 1-Acyl-sn-glycerol 3-phosphate + Orthophosphate (R12241, EC 2.3.1.275). Catalysed by acyl phosphate:glycerol-3-phosphate acyltransferase: ABRG53_1084.
* CDP-diacylglycerol => Phosphatidylglycerophosphate. CDP-diacylglycerol + sn-Glycerol 3-phosphate <=> CMP + Phosphatidylglycerophosphate (R01801, EC 2.7.8.5). Catalysed by CDP-diacylglycerol---glycerol-3-phosphate 3-phosphatidyltransferase: pgsA (ABRG53_0440).
* Phosphatidylglycerophosphate => Phosphatidylglycerol. Phosphatidylglycerophosphate + H2O <=> Phosphatidylglycerol + Orthophosphate (R02029, EC 3.1.3.27). Catalysed by phosphatidylglycerophosphatase: ABRG53_2663.
